Organism: Rhodovulum imhoffii. Proteins placed by automatic annotation (unreviewed entries).

Member: glutathione gamma-glutamate hydrolase (EC 3.4.19.13); gamma-glutamyltransferase (EC 2.3.2.2). Genes: C8N32_11341 (A0A2T5BQJ4)
  an S-substituted glutathione + H2O = an S-substituted L-cysteinylglycine + L-glutamate [RHEA:59468]
  glutathione + H2O = L-cysteinylglycine + L-glutamate [RHEA:28807]
  an N-terminal (5-L-glutamyl)-[peptide] + an alpha-amino acid = 5-L-glutamyl amino acid + an N-terminal L-alpha-aminoacyl-[peptide] [RHEA:23904]

Pathway: glutathione metabolism (sulfur metabolism) in Rhodovulum imhoffii.
